Reactions with no subsystem in Streptomyces oceani SCSIO 02100
Subsystem of EMBL GEMs Streptomyces oceani SCSIO 02100, a genome-scale metabolic model of Streptomyces oceani SCSIO 02100. It holds 23 reactions and 17 genes.

reaction | equation | compartment | EC | gene rule | PMID
ASR2: Arsenate reductase (thioredoxin) | Arsenate + Reduced thioredoxin -> Arsenite + H2O + Oxidized thioredoxin | cytosol | 1.20.4.4 | WP_070198328.1 | -
CPPPGOAN2_1: Oxygen Independent coproporphyrinogen-III oxidase | 2 S-Adenosyl-L-methionine + Coproporphyrinogen III + 2 Nicotinamide adenine dinucleotide phosphate - reduced + 2 Ferredoxin (oxidized form 4:2) -> 2 CO2 + 2 5'-Deoxyadenosine + 2 H+ + 2 L-Methionine + 2 Nicotinamide adenine dinucleotide phosphate + Protoporphyrinogen IX + 2 Ferredoxin (reduced form 4:2) | cytosol | - | WP_070198268.1 | -
Growth: Biomass reaction | 0.000215957 10-Formyltetrahydrofolate + 0.497466 L-Alanine + 0.000215957 S-Adenosyl-L-methionine + 0.286451 L-Arginine + 0.233442 L-Asparagine + 0.233442 L-Aspartate + 52.4155 ATP + 0.00504062 Calcium + 0.00504062 Chloride + 0.000557809 Coenzyme A + 9.68419e-05 Co2+ + 0.129292 CTP + 0.000686609 Cu2+ + 0.0886878 L-Cysteine + 0.0253397 DATP + 0.0261638 DCTP + 0.0261638 DGTP + 0.0253397 DTTP + 0.000215957 Flavin adenine dinucleotide oxidized + 0.00650293 Fe2+ + 0.00756142 Fe3+ + 0.254849 L-Glutamine + 0.254849 L-Glutamate + 0.59329 Glycine + 0.208303 GTP + 47.0666 H2O + 0.0917461 L-Histidine + 0.281354 L-Isoleucine + 0.189029 Potassium + 0.436303 L-Leucine + 0.332324 L-Lysine + 0.148832 L-Methionine + 0.00840103 Magnesium + 0.000215957 5,10-Methylenetetrahydrofolate + 0.000669178 Mn2+ + 9.68419e-05 Menaquinol 8 + 0.00177318 Nicotinamide adenine dinucleotide + 0.000432883 Nicotinamide adenine dinucleotide phosphate + 0.179414 L-Phenylalanine + 0.214074 L-Proline + 0.000215957 Pyridoxal 5'-phosphate + 0.000215957 Riboflavin + 0.208977 L-Serine + 0.004201 Sulfate + 0.000215957 5,6,7,8-Tetrahydrofolate + 0.000215957 Thiamine diphosphate + 0.245675 L-Threonine + 0.0550478 L-Tryptophan + 0.133541 L-Tyrosine + 0.0968419 Undecaprenyl-diphospho-N-acetylmuramoyl-(N-acetylglucosamine)-L-ala-D-glu-meso-2,6-diaminopimeloyl-D-ala-D-ala + 0.139553 UTP + 0.409798 L-Valine + 0.000330231 Zinc -> 52.2462 ADP + 52.2462 H+ + 52.242 Phosphate + 0.749462 Diphosphate | cytosol | - | - | -
CYSS2 | O-Acetyl-L-serine + Thiosulfate -> Acetate + S-Sulfo-L-cysteine | cytosol | 2.5.1.47 | WP_070198767.1 | -
ECOAH5_2: 3 hydroxyacyl CoA dehydratase  3 hydroxydodecanoyl CoA | (S)-3-Hydroxydodecanoyl-CoA <-> H2O + Trans Dodec 2 enoyl CoA | cytosol | - | WP_070196358.1 or WP_079166446.1 | -
FLDO: NAD(P)H-flavin oxidoreductase | Reduced FMN + Nicotinamide adenine dinucleotide phosphate -> FMN + H+ + Nicotinamide adenine dinucleotide phosphate - reduced | cytosol | 1.5.1.39 | WP_070195981.1 | -
HACD1_2: 3 hydroxyacyl CoA dehydrogenase  acetoacetyl CoA | Acetoacetyl-CoA + H+ + Nicotinamide adenine dinucleotide - reduced <-> Nicotinamide adenine dinucleotide + S 3 Hydroxybutyryl CoA | cytosol | - | WP_070195958.1 | -
ECOAH1_2: 3 hydroxyacyl CoA dehydratase  3 hydroxybutanoyl CoA | S 3 Hydroxybutyryl CoA <-> Crotonoyl-CoA + H2O | cytosol | - | WP_070196358.1 or WP_079166446.1 | -
KARA1i: Acetohydroxy acid isomeroreductase | (S)-2-Acetolactate + H+ + Nicotinamide adenine dinucleotide phosphate - reduced -> (R)-2,3-Dihydroxy-3-methylbutanoate + Nicotinamide adenine dinucleotide phosphate | cytosol | 1.1.1.86 | WP_070194997.1 | -
KAT2: 3-ketoacyl-CoA thiolase | 3-Oxohexanoyl-CoA + Coenzyme A -> Acetyl-CoA + Butanoyl-CoA | cytosol | 2.3.1.9 | WP_070195657.1 or WP_070196703.1 | -
HMGCOASi: Hydroxymethylglutaryl CoA synthase (ir) | Acetoacetyl-CoA + Acetyl-CoA + H2O -> Coenzyme A + H+ + Hydroxymethylglutaryl CoA | cytosol | 2.3.3.10 | WP_070198817.1 | -
KAT3: 3-ketoacyl-CoA thiolase | 3-Oxooctanoyl-CoA + Coenzyme A -> Acetyl-CoA + Hexanoyl-CoA (n-C6:0CoA) | cytosol | 2.3.1.9 | WP_070195657.1 or WP_070196703.1 | -
KAT4: 3-ketoacyl-CoA thiolase | 3-Oxodecanoyl-CoA + Coenzyme A -> Acetyl-CoA + Octanoyl-CoA (n-C8:0CoA) | cytosol | 2.3.1.9 | WP_070195657.1 or WP_070196703.1 | -
KAT5: 3-ketoacyl-CoA thiolase | 3-Oxododecanoyl-CoA + Coenzyme A -> Acetyl-CoA + Decanoyl-CoA (n-C10:0CoA) | cytosol | 2.3.1.9 | WP_070195657.1 or WP_070196703.1 | -
KAT6: 3-ketoacyl-CoA thiolase | 3-Oxotetradecanoyl-CoA + Coenzyme A -> Acetyl-CoA + Dodecanoyl-CoA (n-C12:0CoA) | cytosol | 2.3.1.9 | WP_070195657.1 or WP_070196703.1 | -
KAT7: 3-ketoacyl-CoA thiolase | 3-Oxohexadecanoyl-CoA + Coenzyme A -> Acetyl-CoA + Tetradecanoyl-CoA (n-C14:0CoA) | cytosol | 2.3.1.9 | WP_070195657.1 or WP_070196703.1 | -
NCTPPRT: Nicotinate phosphoribosyltransferase | Nicotinate D-ribonucleotide + Diphosphate <-> H+ + Nicotinate + 5-Phospho-alpha-D-ribose 1-diphosphate | cytosol | - | WP_070197259.1 | -
NOX: NADH oxidase | H+ + Nicotinamide adenine dinucleotide - reduced + O2 -> Hydrogen peroxide + Nicotinamide adenine dinucleotide | cytosol | 1.6.3.3 | WP_070197031.1 and WP_079166580.1 | -
PGAMTi: Phosphoglucosamine mutase | D-Glucosamine 6-phosphate -> D-Glucosamine 1-phosphate | cytosol | 5.4.2.10 | - | -
PGK_1: Phosphoglycerate kinase | 3-Phospho-D-glyceroyl phosphate + ADP <-> 3-Phospho-D-glycerate + ATP | cytosol | - | WP_070197755.1 | -
CYSTGL_1: Cystathionine g lyase | H2O + L Cystathionine -> 2-Oxobutanoate + L-Cysteine + Ammonium | cytosol | - | WP_070198360.1 | -
CYSTL_1: Cystathionine b lyase | H2O + L Cystathionine -> L-Homocysteine + Ammonium + Pyruvate | cytosol | - | WP_070199097.1 | -
CYSTS_2: Cystathionine b synthase | L-Homocysteine + L-Serine -> H2O + L Cystathionine | cytosol | - | - | -

Genes: WP_070198328.1, WP_070198268.1, WP_070198767.1, WP_070198360.1, WP_070199097.1, WP_070196358.1, WP_079166446.1, WP_070195981.1, WP_070195958.1, WP_070198817.1, WP_070194997.1, WP_070195657.1, WP_070196703.1, WP_070197259.1, WP_070197031.1, WP_079166580.1, WP_070197755.1